Organism: Amphritea atlantica JCM 14776, genome GCF_024347255.1 (Gammaproteobacteria); 3 of 4 orthologous groups of one pathway present.

- FhaC, Two-partner (type Vb) secretion system  protein, HlyB/FhaC/ShlB/HecB family (COG2831): OCU43_RS03745 (WP_091362182.1, 596 aa)
- TamB, Autotransporter translocation and assembly protein TamB (COG2911): OCU43_RS11905 (WP_091355359.1, 1301 aa), OCU43_RS21445 (WP_091360303.1, 964 aa)
- EstA, Secreted esterase EstA, contains T5SS autotransporter beta-barrel domain (COG5571): OCU43_RS17660 (WP_175483501.1, 605 aa)
Not found in this genome: Hia (COG5295)

Pathway or system: Type V secretion system.
